A KEGG organism pathway
Organism: Mus musculus (house mouse) (Eukaryotes > Animals > Mammals > Rodents)

Interactions and regulation:
* Gnrh1 activates Gnrhr.
* Gnrhr activates Gnas and Gna11/Gnaq.
* Gnas activates Adcy4 group (Adcy4, Adcy3, Adcy6, Adcy7, Adcy8, Adcy9, Adcy2, Adcy5, Adcy1).
* Adcy4 group is linked to Prkaca/Prkacb via 3',5'-Cyclic AMP.
* Prkaca/Prkacb activates Atf4 by phosphorylation.
* Gna11/Gnaq activates Plcb1 group (Plcb1, Plcb2, Plcb3, Plcb4).
* Plcb1 group is linked to Itpr1/Itpr2/Itpr3 via D-myo-Inositol 1,4,5-trisphosphate.
* Plcb1 group is linked to Prkca/Prkcb/Prkcd via Diacylglycerol.
* Itpr1/Itpr2/Itpr3 is linked to Calm1 group (Calm1, Calm2, Calm3, Calm5, Calml3, Calml4, Calm4) via Calcium cation.
* Calm1 group activates Camk2d group (Camk2d, Camk2a, Camk2b, Camk2g).
* Prkca/Prkcb/Prkcd acts indirectly on Map3k1 group (Map3k1, Map3k2, Map3k3, Map3k4), Mapk7, Pla2g4a group (Pla2g4a, Pla2g4b, Pla2g4c, Pla2g4f, Pla2g4e, Pla2g4d), Pld1/Pld2, Src, Ptk2b and Mmp14.
* Prkca/Prkcb/Prkcd activates Raf1 by phosphorylation.
* Map3k1 group activates Map2k3/Map2k6 by phosphorylation.
* Map2k3/Map2k6 activates Mapk11 group (Mapk11, Mapk13, Mapk14, Mapk12) by phosphorylation.
* Mmp14 binds Mmp2.
* Mmp2 activates Hbegf.
* Hbegf activates Egfr.
* Egfr activates Grb2.
* Grb2 activates Sos1/Sos2.
* Sos1/Sos2 activates Hras/Kras/Nras.
* Hras/Kras/Nras activates Raf1.
* Raf1 activates Map2k1/Map2k2 by phosphorylation.
* Map2k1/Map2k2 activates Mapk1/Mapk3 by phosphorylation.
* Mapk1/Mapk3 activates Elk1 and Egr1 by phosphorylation.
* Src acts indirectly on Cdc42.
* Src activates Egfr by phosphorylation.
* Src indirectly activates Hras/Kras/Nras.
* Cdc42 acts indirectly on Map3k1.
* Map3k1 activates Map2k4/Map2k7 by phosphorylation.
* Map2k4/Map2k7 activates Mapk10/Mapk8/Mapk9 by phosphorylation.
* Mapk10/Mapk8/Mapk9 activates Jun by phosphorylation.

Genes:
* Adcy4 (104110): adenylate cyclase type 4 [K08044; EC 4.6.1.1]
* Adcy3 (104111): adenylate cyclase type 3 isoform 1 [K08043; EC 4.6.1.1]
* Camk2d (108058): calcium/calmodulin-dependent protein kinase type II subunit delta isoform 2 [K04515; EC 2.7.11.17]
* Raf1 (110157): RAF proto-oncogene serine/threonine-protein kinase isoform 1 [K04366; EC 2.7.11.1]
* Adcy6 (11512): adenylate cyclase type 6 isoform 2 [K08046; EC 4.6.1.1]
* Adcy7 (11513): adenylate cyclase type 7 [K08047; EC 4.6.1.1]
* Adcy8 (11514): adenylate cyclase type 8 isoform 1 [K08048; EC 4.6.1.1]
* Adcy9 (11515): adenylate cyclase type 9 isoform 1 [K08049; EC 4.6.1.1]
* Atf4 (11911): cyclic AMP-dependent transcription factor ATF-4 [K04374]
* Cacna1c (12288): voltage-dependent L-type calcium channel subunit alpha-1C isoform 2 [K04850]
* Cacna1d (12289): voltage-dependent L-type calcium channel subunit alpha-1D isoform 3 [K04851]
* Cacna1s (12292): voltage-dependent L-type calcium channel subunit alpha-1S isoform 2 [K04857]
* Calm1 (12313): calmodulin-1 isoform 2 [K02183]
* Calm2 (12314): calmodulin-2 isoform 1 [K02183]
* Calm3 (12315): calmodulin-3 [K02183]
* Camk2a (12322): calcium/calmodulin-dependent protein kinase type II subunit alpha isoform 2 [K04515; EC 2.7.11.17]
* Camk2b (12323): calcium/calmodulin-dependent protein kinase type II subunit beta isoform 2 [K04515; EC 2.7.11.17]
* Camk2g (12325): calcium/calmodulin-dependent protein kinase type II subunit gamma isoform 1 [K04515; EC 2.7.11.17]
* Cdc42 (12540): cell division control protein 42 homolog isoform 2 [K04393]
* Cga (12640): glycoprotein hormones alpha chain precursor [K08522]
* Egfr (13649): epidermal growth factor receptor isoform 1 precursor [K04361; EC 2.7.10.1]
* Egr1 (13653): early growth response protein 1 [K09203]
* Elk1 (13712): ETS domain-containing protein Elk-1 [K04375]
* Fshb (14308): follitropin subunit beta precursor [K05250]
* Gna11 (14672): guanine nucleotide-binding protein subunit alpha-11 [K04635]
* Gnaq (14682): guanine nucleotide-binding protein G(q) subunit alpha [K04634]
* Gnas (14683): protein GNAS isoform XLas [K04632]
* Gnrh1 (14714): progonadoliberin-1 isoform 1 preproprotein [K05252]
* Gnrhr (14715): gonadotropin-releasing hormone receptor isoform 1 [K04280]
* Grb2 (14784): growth factor receptor-bound protein 2 [K04364]
* Hbegf (15200): proheparin-binding EGF-like growth factor precursor [K08523]
* Hras (15461): GTPase HRas isoform 1 [K02833]
* Itpr1 (16438): inositol 1,4,5-trisphosphate receptor type 1 [K04958]
* Itpr2 (16439): inositol 1,4,5-trisphosphate receptor type 2 isoform 1 [K04959]
* Itpr3 (16440): inositol 1,4,5-trisphosphate receptor type 3 [K04960]
* Jun (16476): transcription factor Jun [K04448]
* Kras (16653): GTPase KRas isoform 2 [K07827]
* Lhb (16866): lutropin subunit beta precursor [K08521]
* Mmp14 (17387): matrix metalloproteinase-14 preproprotein [K07763; EC 3.4.24.80]
* Mmp2 (17390): 72 kDa type IV collagenase preproprotein [K01398; EC 3.4.24.24]
* Nras (18176): GTPase NRas [K07828]
* Prkaca (18747): cAMP-dependent protein kinase catalytic subunit alpha isoform 1 [K04345; EC 2.7.11.11]
* Prkacb (18749): cAMP-dependent protein kinase catalytic subunit beta isoform 1 [K04345; EC 2.7.11.11]
* Prkca (18750): protein kinase C alpha type [K02677; EC 2.7.11.13]
* Prkcb (18751): protein kinase C beta type isoform 2 [K02677, K19662; EC 2.7.11.13, 2.7.11.13]
* Prkcd (18753): protein kinase C delta type isoform 2 [K06068; EC 2.7.11.13]
* Pla2g4a (18783): cytosolic phospholipase A2 isoform 1 [K16342; EC 3.1.1.4]
* Plcb1 (18795): 1-phosphatidylinositol 4,5-bisphosphate phosphodiesterase beta-1 isoform 1 [K05858; EC 3.1.4.11]
* Plcb2 (18796): 1-phosphatidylinositol 4,5-bisphosphate phosphodiesterase beta-2 isoform a [K05858; EC 3.1.4.11]
* Plcb3 (18797): 1-phosphatidylinositol 4,5-bisphosphate phosphodiesterase beta-3 isoform a [K05858; EC 3.1.4.11]
* Plcb4 (18798): 1-phosphatidylinositol 4,5-bisphosphate phosphodiesterase beta-4 isoform a [K05858; EC 3.1.4.11]
* Pld1 (18805): phospholipase D1 isoform 1 [K01115; EC 3.1.4.4]
* Pld2 (18806): phospholipase D2 isoform 2 [K01115; EC 3.1.4.4]
* Mapk11 (19094): mitogen-activated protein kinase 11 [K04441; EC 2.7.11.24]
* Ptk2b (19229): protein-tyrosine kinase 2-beta isoform 1 [K05871; EC 2.7.10.2]
* Sos1 (20662): son of sevenless homolog 1 [K03099]
* Sos2 (20663): son of sevenless homolog 2 [K03099]
* Src (20779): proto-oncogene tyrosine-protein kinase Src isoform 2 [K05704; EC 2.7.10.2]
* Adcy2 (210044): adenylate cyclase type 2 [K08042; EC 4.6.1.1]
* Pla2g4b (211429): cytosolic phospholipase A2 beta [K16342; EC 3.1.1.4]
* Adcy5 (224129): adenylate cyclase type 5 isoform 1 [K08045; EC 4.6.1.1]
* Pla2g4c (232889): cytosolic phospholipase A2 gamma isoform 2 [K16342; EC 3.1.1.4]
* Mapk7 (23939): mitogen-activated protein kinase 7 isoform a [K04464; EC 2.7.11.24]
* Map2k1 (26395): dual specificity mitogen-activated protein kinase kinase 1 isoform 1 [K04368; EC 2.7.12.2]
* Map2k2 (26396): dual specificity mitogen-activated protein kinase kinase 2 isoform 1 [K04369; EC 2.7.12.2]
* Map2k3 (26397): dual specificity mitogen-activated protein kinase kinase 3 [K04432; EC 2.7.12.2]
* Map2k4 (26398): dual specificity mitogen-activated protein kinase kinase 4 isoform b [K04430; EC 2.7.12.2]
* Map2k6 (26399): dual specificity mitogen-activated protein kinase kinase 6 isoform 1 [K04433; EC 2.7.12.2]
* Map2k7 (26400): dual specificity mitogen-activated protein kinase kinase 7 isoform 4 [K04431; EC 2.7.12.2]
* Map3k1 (26401): mitogen-activated protein kinase kinase kinase 1 [K04416; EC 2.7.11.25]
* Map3k2 (26405): mitogen-activated protein kinase kinase kinase 2 [K04420; EC 2.7.11.25]
* Map3k3 (26406): mitogen-activated protein kinase kinase kinase 3 [K04421; EC 2.7.11.25]
* Map3k4 (26407): mitogen-activated protein kinase kinase kinase 4 isoform 1 [K04428; EC 2.7.11.25]
* Mapk1 (26413): mitogen-activated protein kinase 1 [K04371; EC 2.7.11.24]
* Mapk10 (26414): mitogen-activated protein kinase 10 isoform 1 [K04440; EC 2.7.11.24]
* Mapk13 (26415): mitogen-activated protein kinase 13 [K04441; EC 2.7.11.24]
* Mapk14 (26416): mitogen-activated protein kinase 14 isoform 1 [K04441; EC 2.7.11.24]
* Mapk3 (26417): mitogen-activated protein kinase 3 [K04371; EC 2.7.11.24]
* Mapk8 (26419): mitogen-activated protein kinase 8 isoform 1 [K04440; EC 2.7.11.24]
* Mapk9 (26420): mitogen-activated protein kinase 9 isoform beta2 [K04440; EC 2.7.11.24]
* Pla2g4f (271844): cytosolic phospholipase A2 zeta isoform 1 [K16342; EC 3.1.1.4]
* Mapk12 (29857): mitogen-activated protein kinase 12 isoform 1 [K04441; EC 2.7.11.24]
* Pla2g4e (329502): cytosolic phospholipase A2 epsilon isoform 1 [K16342; EC 3.1.1.4]
* Adcy1 (432530): adenylate cyclase type 1 [K08041; EC 4.6.1.1]
* Calm5 (494124): calmodulin 5 [K02183]
* Cacna1f (54652): voltage-dependent L-type calcium channel subunit alpha-1F [K04853]
* Calml3 (70405): calmodulin-like protein 3 [K02183]
* Calml4 (75600): calmodulin-like protein 4 isoform a [K02183]
* Pla2g4d (78390): cytosolic phospholipase A2 delta [K16342; EC 3.1.1.4]
* Calm4 (80796): calmodulin-4 [K02183]

This pathway is GnRH signaling pathway - Mus musculus (house mouse).
KEGG pathway mmu04912
Class: Organismal Systems > Endocrine system

Gonadotropin-releasing hormone (GnRH) secretion from the hypothalamus acts upon its receptor in the anterior pituitary to regulate the production and release of the gonadotropins, LH and FSH. The GnRHR is coupled to Gq/11 proteins to activate phospholipase C which transmits its signal to diacylglycerol (DAG) and inositol 1,4,5-trisphosphate (IP3). DAG activates the intracellular protein kinase C (PKC) pathway and IP3 stimulates release of intracellular calcium. In addition to the classical Gq/11, coupling of Gs is occasionally observed in a cell-specific fashion. Signaling downstream of protein kinase C (PKC) leads to transactivation of the epidermal growth factor (EGF) receptor and activation of mitogen-activated protein kinases (MAPKs), including extracellular-signal-regulated kinase (ERK), Jun N-terminal kinase (JNK) and p38 MAPK. Active MAPKs translocate to the nucleus, resulting in activation of transcription factors and rapid induction of early genes.
